Pathway: Terpenoid backbone biosynthesis - Rhodomicrobium vannielii
KEGG pathway rva00900
Organism: Rhodomicrobium vannielii (Prokaryotes > Bacteria > Alphaproteobacteria > Rhodomicrobium)
Derived from the reference map by orthology, which does not show that the pathway is active here.
Class: Metabolism > Metabolism of terpenoids and polyketides

Terpenoids, also known as isoprenoids, are a large class of natural products consisting of isoprene (C5) units. There are two biosynthetic pathways, the mevalonate pathway and the non-mevalonate pathway or the MEP/DOXP pathway, for the terpenoid building blocks: isopentenyl diphosphate (IPP) and dimethylallyl diphosphate (DMAPP). The action of prenyltransferases then generates higher-order building blocks: geranyl diphosphate (GPP), farsenyl diphosphate (FPP), and geranylgeranyl diphosphate (GGPP), which are the precursors of monoterpenoids (C10), sesquiterpenoids (C15), and diterpenoids (C20), respectively. Condensation of these building blocks gives rise to the precursors of sterols (C30) and carotenoids (C40). The MEP/DOXP pathway is absent in higher animals and fungi, but in green plants the MEP/DOXP and mevalonate pathways co-exist in separate cellular compartments. The MEP/DOXP pathway, operating in the plastids, is responsible for the formation of essential oil monoterpenes and linalyl acetate, some sesquiterpenes, diterpenes, and carotenoids and phytol. The mevalonate pathway, operating in the cytosol, gives rise to triterpenes, sterols, and most sesquiterpenes.

C5 isoprenoid biosynthesis, non-mevalonate pathway (module M00096, partly present):
1) D-Glyceraldehyde 3-phosphate + Pyruvate <=> 1-Deoxy-D-xylulose 5-phosphate. Pyruvate + D-Glyceraldehyde 3-phosphate <=> 1-Deoxy-D-xylulose 5-phosphate + CO2 (R05636, EC 2.2.1.7). Catalysed by 1-deoxy-D-xylulose-5-phosphate synthase: Rvan_1973.
2) 1-Deoxy-D-xylulose 5-phosphate => 2-C-Methyl-D-erythritol 4-phosphate. 2-C-Methyl-D-erythritol 4-phosphate + NADP+ <=> 1-Deoxy-D-xylulose 5-phosphate + NADPH + H+ (R05688, EC 1.1.1.267). Catalysed by 1-deoxy-D-xylulose-5-phosphate reductoisomerase: Rvan_2001.
3) 2-C-Methyl-D-erythritol 4-phosphate => 4-(Cytidine 5'-diphospho)-2-C-methyl-D-erythritol. 2-C-Methyl-D-erythritol 4-phosphate + CTP <=> 4-(Cytidine 5'-diphospho)-2-C-methyl-D-erythritol + Diphosphate (R05633, EC 2.7.7.60). Catalysed by 2-C-methyl-D-erythritol 4-phosphate cytidylyltransferase / 2-C-methyl-D-erythritol 2,4-cyclodiphosphate synthase: Rvan_1326.
4) 4-(Cytidine 5'-diphospho)-2-C-methyl-D-erythritol => 2-Phospho-4-(cytidine 5'-diphospho)-2-C-methyl-D-erythritol. 4-(Cytidine 5'-diphospho)-2-C-methyl-D-erythritol + ATP <=> 2-Phospho-4-(cytidine 5'-diphospho)-2-C-methyl-D-erythritol + ADP (R05634, EC 2.7.1.148). Catalysed by 4-diphosphocytidyl-2-C-methyl-D-erythritol kinase: Rvan_0539.
5) 2-Phospho-4-(cytidine 5'-diphospho)-2-C-methyl-D-erythritol => 2-C-Methyl-D-erythritol 2,4-cyclodiphosphate. 2-Phospho-4-(cytidine 5'-diphospho)-2-C-methyl-D-erythritol <=> 2-C-Methyl-D-erythritol 2,4-cyclodiphosphate + CMP (R05637, EC 4.6.1.12). Catalysed by 2-C-methyl-D-erythritol 4-phosphate cytidylyltransferase / 2-C-methyl-D-erythritol 2,4-cyclodiphosphate synthase: Rvan_1326.
6) 2-C-Methyl-D-erythritol 2,4-cyclodiphosphate => 1-Hydroxy-2-methyl-2-butenyl 4-diphosphate. 2-C-Methyl-D-erythritol 2,4-cyclodiphosphate + 2 Reduced ferredoxin <=> 1-Hydroxy-2-methyl-2-butenyl 4-diphosphate + H2O + 2 Oxidized ferredoxin (R08689, EC 1.17.7.1). Catalysed by (E)-4-hydroxy-3-methylbut-2-enyl-diphosphate synthase: Rvan_3058. Alternatively: 1-Hydroxy-2-methyl-2-butenyl 4-diphosphate + H2O + Oxidized flavodoxin <=> 2-C-Methyl-D-erythritol 2,4-cyclodiphosphate + Reduced flavodoxin (R10859, EC 1.17.7.3). Catalysed by (E)-4-hydroxy-3-methylbut-2-enyl-diphosphate synthase: Rvan_3058.
7) 1-Hydroxy-2-methyl-2-butenyl 4-diphosphate => Isopentenyl diphosphate. 1-Hydroxy-2-methyl-2-butenyl 4-diphosphate + 2 Reduced ferredoxin + 2 H+ <=> Isopentenyl diphosphate + 2 Oxidized ferredoxin + H2O (R05884, EC 1.17.7.4). Catalysed by 4-hydroxy-3-methylbut-2-en-1-yl diphosphate reductase: Rvan_3014, Rvan_3398.
8) Isopentenyl diphosphate <=> Dimethylallyl diphosphate. Reaction R01123. No gene is listed for this step.

C10-C20 isoprenoid biosynthesis, bacteria (module M00364, partly present):
1) Dimethylallyl diphosphate + Isopentenyl diphosphate => Geranyl diphosphate. Dimethylallyl diphosphate + Isopentenyl diphosphate <=> Diphosphate + Geranyl diphosphate (R01658, EC 2.5.1.1). Catalysed by farnesyl diphosphate synthase: Rvan_0145; geranylgeranyl diphosphate synthase, type II: Rvan_0153.
2) Geranyl diphosphate + Isopentenyl diphosphate => trans,trans-Farnesyl diphosphate. Geranyl diphosphate + Isopentenyl diphosphate <=> Diphosphate + trans,trans-Farnesyl diphosphate (R02003, EC 2.5.1.10). Catalysed by farnesyl diphosphate synthase: Rvan_0145; geranylgeranyl diphosphate synthase, type II: Rvan_0153.
3) trans,trans-Farnesyl diphosphate + Isopentenyl diphosphate => Geranylgeranyl diphosphate. trans,trans-Farnesyl diphosphate + Isopentenyl diphosphate <=> Diphosphate + Geranylgeranyl diphosphate (R02061, EC 2.5.1.29). Catalysed by geranylgeranyl diphosphate synthase, type II: Rvan_0153.

Further reactions:
- Acetyl-CoA <=> Acetoacetyl-CoA. 2 Acetyl-CoA <=> CoA + Acetoacetyl-CoA (R00238, EC 2.3.1.9). Catalysed by acetyl-CoA C-acetyltransferase: Rvan_0023, Rvan_0557, Rvan_0850, Rvan_3408.
- 1-Hydroxy-2-methyl-2-butenyl 4-diphosphate => Dimethylallyl diphosphate. Dimethylallyl diphosphate + 2 Oxidized ferredoxin + H2O <=> 1-Hydroxy-2-methyl-2-butenyl 4-diphosphate + 2 Reduced ferredoxin + 2 H+ (R08210, EC 1.17.7.4). Catalysed by 4-hydroxy-3-methylbut-2-en-1-yl diphosphate reductase: Rvan_3014, Rvan_3398.
- trans,trans-Farnesyl diphosphate => di-trans,poly-cis-Undecaprenyl diphosphate. trans,trans-Farnesyl diphosphate + 8 Isopentenyl diphosphate <=> di-trans,poly-cis-Undecaprenyl diphosphate + 8 Diphosphate (R06447, EC 2.5.1.31). Catalysed by undecaprenyl diphosphate synthase: Rvan_1999.
- trans,trans-Farnesyl diphosphate => all-trans-Octaprenyl diphosphate. trans,trans-Farnesyl diphosphate + 5 Isopentenyl diphosphate <=> all-trans-Octaprenyl diphosphate + 5 Diphosphate (R09248, EC 2.5.1.90). Catalysed by octaprenyl-diphosphate synthase: Rvan_2292.
- Geranylgeranyl diphosphate => Phytyl diphosphate. Geranylgeranyl diphosphate + 3 H+ + 3 NADPH <=> Phytyl diphosphate + 3 NADP+ (R02063, EC 1.3.1.83). Catalysed by geranylgeranyl diphosphate/geranylgeranyl-bacteriochlorophyllide a reductase: Rvan_1004.

Compounds on the reference map, across all species:
Pyruvate; Acetyl-CoA; D-Glyceraldehyde 3-phosphate; Isopentenyl diphosphate; Dimethylallyl diphosphate; Acetoacetyl-CoA; Geranyl diphosphate; Geranylgeranyl diphosphate; (S)-3-Hydroxy-3-methylglutaryl-CoA; (R)-Mevalonate; trans,trans-Farnesyl diphosphate; (R)-5-Phosphomevalonate; (2E,6E)-Farnesol; (R)-5-Diphosphomevalonate; all-trans-Hexaprenyl diphosphate; cis-1,4-Polyisoprene; 2-trans,6-trans-Farnesal; all-trans-Nonaprenyl diphosphate; all-trans-Octaprenyl diphosphate; all-trans-Heptaprenyl diphosphate; Protein C-terminal S-farnesyl-L-cysteine; di-trans,poly-cis-Undecaprenyl diphosphate; Protein C-terminal S-farnesyl-L-cysteine methyl ester; Phytyl diphosphate; ditrans,polycis-Polyprenyl diphosphate; Polyprenol; 2-C-Methyl-D-erythritol 4-phosphate; 4-(Cytidine 5'-diphospho)-2-C-methyl-D-erythritol; 2-Phospho-4-(cytidine 5'-diphospho)-2-C-methyl-D-erythritol; 1-Deoxy-D-xylulose 5-phosphate; 2-C-Methyl-D-erythritol 2,4-cyclodiphosphate; 1-Hydroxy-2-methyl-2-butenyl 4-diphosphate; Isoprene; 2-cis,6-trans-Farnesyl diphosphate; all-trans-Decaprenyl diphosphate; trans,octacis-Decaprenyl diphosphate; Farnesylcysteine; 2-cis,6-cis-Farnesyl diphosphate; tritrans,heptacis-Undecaprenyl diphosphate; trans,polycis-Polyprenyl diphosphate; S-Farnesyl protein; trans,trans-Farnesyl phosphate; Isopentenyl phosphate; (R)-Mevalonate 3-phosphate; (R)-Mevalonate 3,5-bisphosphate; trans-Anhydromevalonate 5-phosphate

Related pathways:
- Glycolysis / Gluconeogenesis; Steroid biosynthesis; Ubiquinone and other terpenoid-quinone biosynthesis; Cysteine and methionine metabolism; Carotenoid biosynthesis; Sesquiterpenoid and triterpenoid biosynthesis
